Organism: Eikenella longinqua. Proteins placed by automatic annotation (unreviewed entries).

Sub-pathway: menaquinol from 1,4-dihydroxy-2-naphthoate
Step 1 of 2: 1,4-dihydroxy-2-naphthoate polyprenyltransferase (EC 2.5.1.74). Genes: menA (A7P95_05970, A0A1A9RY30)
  an all-trans-polyprenyl diphosphate + 1,4-dihydroxy-2-naphthoate + H(+) = a 2-demethylmenaquinol + CO2 + diphosphate [RHEA:26478]
Step 2 of 2: demethylmenaquinone methyltransferase (EC 2.1.1.163); 2-methoxy-6-polyprenyl-1,4-benzoquinol methylase (EC 2.1.1.201). Genes: ubiE (A7P95_08805, A0A1A9RX22)
  a 2-demethylmenaquinol + S-adenosyl-L-methionine = a menaquinol + S-adenosyl-L-homocysteine + H(+) [RHEA:42640]
  a 2-methoxy-6-(all-trans-polyprenyl)benzene-1,4-diol + S-adenosyl-L-methionine = a 5-methoxy-2-methyl-3-(all-trans-polyprenyl)benzene-1,4-diol + S-adenosyl-L-homocysteine + H(+) [RHEA:28286]

Pathway: menaquinone biosynthesis (quinol/quinone metabolism) in Eikenella longinqua.
